Organism: Arabidopsis thaliana
Source: MapMan bin assignment (PLAZA 5.0)

Genes assigned to this bin (1):
- emb2191 (Cytidine/deoxycytidylate deaminase family protein)

MapMan bin: RNA processing > RNA modification > adenosine deamination > TAD2-TAD3 tRNA adenosine deaminase complex > component TAD2
Identifier: 16.5.1.2.1
Parent bin: RNA processing > RNA modification > adenosine deamination > TAD2-TAD3 tRNA adenosine deaminase complex
